N(7)-methylguanine-tRNA biosynthesis in Novosphingobium marinum

Class: tRNA modification. Proteins placed by automatic annotation (unreviewed entries).

Member: tRNA (guanine(46)-N(7))-methyltransferase (EC 2.1.1.33). Genes: trmB (FHS75_002089, A0A7Y9XYK9)
  guanosine(46) in tRNA + S-adenosyl-L-methionine = N(7)-methylguanosine(46) in tRNA + S-adenosyl-L-homocysteine [RHEA:42708]
